Pathway: Other types of O-glycan biosynthesis - Saccharopolyspora erythraea
KEGG pathway sen00514
Organism: Saccharopolyspora erythraea (Prokaryotes > Bacteria > Actinomycetota > Saccharopolyspora)
Derived from the reference map by orthology, which does not show that the pathway is active here.
Class: Metabolism > Glycan biosynthesis and metabolism

## Reactions
* Dolichyl phosphate D-mannose + [Protein]-L-serine <=> Dolichyl phosphate + G13027 (R07620, EC 2.4.1.109). Catalysed by dolichyl-phosphate-mannose-protein mannosyltransferase: SACE_0791.
